Galactose metabolism in Rubrivivax gelatinosus IL144

Class: Carbohydrate metabolism. Proteins placed by automatic annotation (unreviewed entries).

Member: UDP-glucose 4-epimerase (EC 5.1.3.2). Genes: galE (RGE_10870, I0HN41)
  UDP-alpha-D-glucose = UDP-alpha-D-galactose [RHEA:22168]
